One subsystem of EMBL GEMs Raineyella antarctica LZ 22, a genome-scale metabolic model of Raineyella antarctica LZ 22: 4 reactions and 5 genes.
The model file names no subsystems; reactions are grouped by the subsystem or pathway that their identifiers have in BiGG, VMH, KEGG or MetaCyc, so a group may be only a fragment of its pathway.

reaction | equation | compartment | EC | gene rule | PMID
4 hydroxybenzoate NADPHoxygen oxidoreductase  3 hydroxylating | 4-Hydroxybenzoate + H+ + NADPH + O2 -> H2O + NADP+ + 3,4-Dihydroxybenzoate | cytosol | 1.14.13.33 | WP_092611371.1 | -
Benzoate 1,2-dioxygenase | H+ + NADH + O2 + Benzoate -> NAD+ + Cis-1,2-Dihydroxycyclohexa-3,5-diene-1-carboxylate | cytosol | 1.14.12.10 | (WP_092606088.1 and WP_092606090.1) or (WP_092606088.1 and WP_092606090.1 and WP_092606092.1) | -
1,2-dihydrodihydroxybenzoate dehydrogenase | NAD+ + Cis-1,2-Dihydroxycyclohexa-3,5-diene-1-carboxylate -> CO2 + NADH + Catechol | cytosol | 1.3.1.25 | - | -
Dehydroshikimate dehydratase | 3-Dehydroshikimate -> H2O + 3,4-Dihydroxybenzoate | cytosol | 4.2.1.118 | WP_092607686.1 | -

Subsystem: Aromatic Compounds Degradation, B Ketoadipate pathway